Organism: Gallus gallus

Receptors in cell-cell communication lists:
- CKAP4: listed by ConnectomeDB2025; inferred from the human pair; PMID 28893174

Ligand: FZD8
Protein name: Frizzled-8 (Fragment)